Pathway: Inositol phosphate metabolism - Hyphomonas neptunium
KEGG pathway hne00562
Organism: Hyphomonas neptunium (Prokaryotes > Bacteria > Alphaproteobacteria > Hyphomonas)
Projected from a reference pathway through KEGG orthologs, so not all of it need apply to this organism.
Class: Metabolism > Carbohydrate metabolism

Reactions:
1D-myo-Inositol 3-phosphate => myo-Inositol. 1D-myo-Inositol 3-phosphate + H2O <=> myo-Inositol + Orthophosphate (R01187, EC 3.1.3.25). Catalysed by myo-inositol-1(or 4)-monophosphatase: HNE_1365, suhB (HNE_3187).
Inositol 1-phosphate => myo-Inositol. Inositol 1-phosphate + H2O <=> myo-Inositol + Orthophosphate (R01185, EC 3.1.3.25). Catalysed by myo-inositol-1(or 4)-monophosphatase: HNE_1365, suhB.
2,4,6/3,5-Pentahydroxycyclohexanone <=> 3D-3,5/4-Trihydroxycyclohexane-1,2-dione. 2,4,6/3,5-Pentahydroxycyclohexanone <=> 3D-3,5/4-Trihydroxycyclohexane-1,2-dione + H2O (R02782, EC 4.2.1.44). Catalysed by inosose dehydratase: iolE (HNE_2184).
3D-3,5/4-Trihydroxycyclohexane-1,2-dione => 5-Deoxy-D-glucuronate. 3D-3,5/4-Trihydroxycyclohexane-1,2-dione + H2O <=> 5-Deoxy-D-glucuronate (R08603, EC 3.7.1.22). Catalysed by 3D-(3,5/4)-trihydroxycyclohexane-1,2-dione acylhydrolase (decyclizing): iolD (HNE_2183).
5-Deoxy-D-glucuronate <=> 2-Deoxy-5-keto-D-gluconic acid (R08503, EC 5.3.1.30). Catalysed by 5-deoxy-glucuronate isomerase: iolB (HNE_2185).
2-Deoxy-5-keto-D-gluconic acid => 2-Deoxy-5-keto-D-gluconic acid 6-phosphate. 2-Deoxy-5-keto-D-gluconic acid + ATP <=> 2-Deoxy-5-keto-D-gluconic acid 6-phosphate + ADP (R05661, EC 2.7.1.92). Catalysed by 5-dehydro-2-deoxygluconokinase: iolC (HNE_2182).
3-Oxopropanoate => Acetyl-CoA. 3-Oxopropanoate + CoA + NAD+ <=> Acetyl-CoA + CO2 + NADH + H+ (R00705, EC 1.2.1.18, 1.2.1.27). Catalysed by malonate-semialdehyde dehydrogenase (acetylating) / methylmalonate-semialdehyde dehydrogenase: mmsA1 (HNE_1828), mmsA2 (HNE_2176).
3-Oxopropanoate => Acetyl-CoA. 3-Oxopropanoate + CoA + NADP+ <=> Acetyl-CoA + CO2 + NADPH + H+ (R00706, EC 1.2.1.18). Catalysed by malonate-semialdehyde dehydrogenase (acetylating) / methylmalonate-semialdehyde dehydrogenase: mmsA1, mmsA2.
Glycerone phosphate => D-Glyceraldehyde 3-phosphate. D-Glyceraldehyde 3-phosphate <=> Glycerone phosphate (R01015, EC 5.3.1.1). Catalysed by triosephosphate isomerase (TIM): tpiA (HNE_1792).
myo-Inositol 4-phosphate => myo-Inositol. myo-Inositol 4-phosphate + H2O <=> myo-Inositol + Orthophosphate (R01186, EC 3.1.3.25). Catalysed by myo-inositol-1(or 4)-monophosphatase: HNE_1365, suhB.
Phytic acid => D-myo-Inositol 1,2,4,5,6-pentakisphosphate. Phytic acid + H2O <=> D-myo-Inositol 1,2,4,5,6-pentakisphosphate + Orthophosphate (R03371, EC 3.1.3.8). Catalysed by 3-phytase: HNE_0176.
